Glycine biosynthesis in Rubinisphaera italica

Class: Amino-acid biosynthesis. Proteins placed by automatic annotation (unreviewed entries).

Sub-pathway: glycine from L-serine
Step 1 of 1: glycine hydroxymethyltransferase (EC 2.1.2.1). Genes: glyA (Pan54_27100, A0A5C5XJL3)
  (6R)-5,10-methylene-5,6,7,8-tetrahydrofolate + glycine + H2O = (6S)-5,6,7,8-tetrahydrofolate + L-serine [RHEA:15481]
